# Steroid degradation - Streptomyces tsukubensis
KEGG pathway stsu00984
Organism: Streptomyces tsukubensis (Prokaryotes > Bacteria > Actinomycetota > Streptomyces)
Derived from the reference map by orthology, which does not show that the pathway is active here.
Only part of this genome's gene assignments is listed here.
Class: Metabolism > Xenobiotics biodegradation and metabolism

[Reactions]
  (3R)-2-(2-carboxyethyl)-3-methyl-6-oxocyclohex-1-ene-1-carboxyl-CoA => 9-Carboxy-6-methyl-3,7-dioxononanoyl-CoA. (3R)-2-(2-carboxyethyl)-3-methyl-6-oxocyclohex-1-ene-1-carboxyl-CoA + H2O <=> 9-Carboxy-6-methyl-3,7-dioxononanoyl-CoA (R13482, EC 4.1.-.-). Catalysed by COCHEA-CoA hydrolase alpha subunit: B7R87_06660; COCHEA-CoA hydrolase beta subunit: B7R87_06665.
  (25S)-3-Oxocholest-4-en-26-oyl-CoA => 3-Oxocholest-4,24-dien-26-oyl-CoA. (25S)-3-Oxocholest-4-en-26-oyl-CoA + Acceptor <=> 3-Oxocholest-4,24-dien-26-oyl-CoA + Reduced acceptor (R13463, EC 1.3.99.-). Catalysed by 3-oxocholest-4-en-26-oyl-CoA dehydrogenase beta subunit: B7R87_16300.
  (25R)-3-Oxocholest-4-en-26-oyl-CoA <=> (25S)-3-Oxocholest-4-en-26-oyl-CoA (R13462, EC 5.1.99.4). Catalysed by alpha-methylacyl-CoA racemase: B7R87_26190.
  3-Oxo-4,17-pregnadiene-20-carboxyl-CoA => 17-Hydroxy-3-oxo-4-pregnene-20-carboxyl-CoA. 3-Oxo-4,17-pregnadiene-20-carboxyl-CoA + H2O <=> 17-Hydroxy-3-oxo-4-pregnene-20-carboxyl-CoA (R13473, EC 4.2.1.-). Catalysed by 3-oxo-4,17-pregnadiene-20-carboxyl-CoA hydratase alpha subunit: B7R87_15545.
  17-Hydroxy-3-oxo-4-pregnene-20-carboxyl-CoA => Propanoyl-CoA + Androstenedione. 17-Hydroxy-3-oxo-4-pregnene-20-carboxyl-CoA <=> Androstenedione + Propanoyl-CoA (R13474, EC 4.1.3.-). Catalysed by 17-hydroxy-3-oxo-4-pregnene-20-carboxyl-CoA lyase: B7R87_15535.
